Organism: Oligella urethralis DNF00040. Proteins placed by automatic annotation (unreviewed entries).

Sub-pathway: CDP-diacylglycerol from sn-glycerol 3-phosphate
Step 3 of 3: phosphatidate cytidylyltransferase (EC 2.7.7.41). Genes: HMPREF2130_08115 (A0A095Z5L1)
  a 1,2-diacyl-sn-glycero-3-phosphate + CTP + H(+) = a CDP-1,2-diacyl-sn-glycerol + diphosphate [RHEA:16229]

Pathway: CDP-diacylglycerol biosynthesis (phospholipid metabolism) in Oligella urethralis DNF00040.
